Galactose metabolism in Aspergillus brasiliensis CBS 101740

Class: Carbohydrate metabolism. Proteins placed by automatic annotation (unreviewed entries).

Member: UDP-glucose--hexose-1-phosphate uridylyltransferase (EC 2.7.7.12). Genes: ASPBRDRAFT_26870 (A0A1L9UXI5)
  alpha-D-galactose 1-phosphate + UDP-alpha-D-glucose = alpha-D-glucose 1-phosphate + UDP-alpha-D-galactose [RHEA:13989]
Member: UDP-glucose 4-epimerase (EC 5.1.3.2). Genes: ASPBRDRAFT_190464 (A0A1L9UZN8)
  UDP-alpha-D-glucose = UDP-alpha-D-galactose [RHEA:22168]
